L-arabinose degradation via L-arabinitol in Aspergillus neoniger CBS 115656

Class: Carbohydrate degradation. Proteins placed by automatic annotation (unreviewed entries).

Sub-pathway: D-xylulose 5-phosphate from L-arabinose (fungal route)
Step 4 of 5: D-xylulose reductase (EC 1.1.1.9). Genes: BO87DRAFT_381270 (A0A318Y2E9), BO87DRAFT_341475 (A0A318YAB8), BO87DRAFT_313358 (A0A318YCM6), BO87DRAFT_408383 (A0A318YCR1), BO87DRAFT_149899 (A0A318YEB4)
  xylitol + NAD(+) = D-xylulose + NADH + H(+) [RHEA:20433]
Step 4 of 5: D-xylulose reductase (EC 1.1.1.9); L-arabinitol 4-dehydrogenase (EC 1.1.1.12). Genes: BO87DRAFT_391223 (A0A318Y5U5)
  xylitol + NAD(+) = D-xylulose + NADH + H(+) [RHEA:20433]
  L-arabinitol + NAD(+) = L-xylulose + NADH + H(+) [RHEA:16381]

Not placed at a step:
Other members. Genes: BO87DRAFT_329153 (A0A318YT17), BO87DRAFT_445930 (A0A318YUF7), BO87DRAFT_376036 (A0A318Z3A7)
